Pathway: Glycerophospholipid metabolism - Longicatena caecimuris
KEGG pathway lcg00564
Organism: Longicatena caecimuris (Prokaryotes > Bacteria > other Bacillota > Longicatena)
Projected from a reference pathway through KEGG orthologs, so not all of it need apply to this organism.
Class: Metabolism > Lipid metabolism

## Reactions
Phosphatidate => CDP-diacylglycerol. CTP + Phosphatidate <=> Diphosphate + CDP-diacylglycerol (R01799, EC 2.7.7.41). Catalysed by phosphatidate cytidylyltransferase: L3BBH23_13510.
1,2-Diacyl-sn-glycerol => Phosphatidate. ATP + 1,2-Diacyl-sn-glycerol <=> ADP + Phosphatidate (R02240, EC 2.7.1.107). Catalysed by diacylglycerol kinase (ATP): L3BBH23_06530.
sn-Glycerol 3-phosphate <=> Glycerone phosphate. sn-Glycerol 3-phosphate + NAD+ <=> Glycerone phosphate + NADH + H+ (R00842, EC 1.1.1.94). Catalysed by glycerol-3-phosphate dehydrogenase (NAD(P)+): gpsA (L3BBH23_14540).
1-Acyl-sn-glycerol 3-phosphate => Phosphatidate. Phosphatidate + CoA <=> 1-Acyl-sn-glycerol 3-phosphate + Acyl-CoA (R02241, EC 2.3.1.51). Catalysed by 1-acyl-sn-glycerol-3-phosphate acyltransferase: L3BBH23_21460.
sn-Glycerol 3-phosphate <=> Glycerone phosphate. sn-Glycerol 3-phosphate + NADP+ <=> Glycerone phosphate + NADPH + H+ (R00844, EC 1.1.1.94). Catalysed by glycerol-3-phosphate dehydrogenase (NAD(P)+): gpsA.
sn-Glycerol 3-phosphate <=> Glycerone phosphate. sn-Glycerol 3-phosphate + FAD <=> Glycerone phosphate + FADH2 (R00848, EC 1.1.5.3). Catalysed by glycerol-3-phosphate dehydrogenase: L3BBH23_10770.
sn-Glycerol 3-phosphate => 1-Acyl-sn-glycerol 3-phosphate. Acyl phosphate + sn-Glycerol 3-phosphate <=> 1-Acyl-sn-glycerol 3-phosphate + Orthophosphate (R12241, EC 2.3.1.275). Catalysed by acyl phosphate:glycerol-3-phosphate acyltransferase: plsY2 (L3BBH23_15300).
CDP-diacylglycerol => Phosphatidylglycerophosphate. CDP-diacylglycerol + sn-Glycerol 3-phosphate <=> CMP + Phosphatidylglycerophosphate (R01801, EC 2.7.8.5). Catalysed by CDP-diacylglycerol---glycerol-3-phosphate 3-phosphatidyltransferase: pgsA2 (L3BBH23_15850).
CDP-diacylglycerol + Phosphatidylglycerol => Cardiolipin. Phosphatidylglycerol + CDP-diacylglycerol <=> Cardiolipin + CMP (R02030, EC 2.7.8.41). Catalysed by cardiolipin synthase (CMP-forming): pgsA (L3BBH23_21020).
Phosphatidylglycerol => Cardiolipin. 2 Phosphatidylglycerol <=> Cardiolipin + Glycerol (R07390, EC 2.7.8.-). Catalysed by cardiolipin synthase A/B: L3BBH23_23770, L3BBH23_04010.
Phosphatidylglycerol => Cardiolipin. Phosphatidylglycerol + Phosphatidylethanolamine <=> Cardiolipin + Ethanolamine (R11062, EC 2.7.8.-). Catalysed by cardiolipin synthase C: L3BBH23_04020.
